Vitamin B6 metabolism - Rhizosphaericola mali
KEGG pathway arac00750
Organism: Rhizosphaericola mali (Prokaryotes > Bacteria > Bacteroidota > Rhizosphaericola)
Genes are placed on KEGG's reference pathway by orthology. The organism may not use every step.
Class: Metabolism > Metabolism of cofactors and vitamins

Reactions
2-Oxo-3-hydroxy-4-phosphobutanoate <=> O-Phospho-4-hydroxy-L-threonine. O-Phospho-4-hydroxy-L-threonine + 2-Oxoglutarate <=> 2-Oxo-3-hydroxy-4-phosphobutanoate + L-Glutamate (R05085, EC 2.6.1.52). Catalysed by phosphoserine aminotransferase: serC (E0W69_015120).
3-Amino-2-oxopropyl phosphate => Pyridoxine phosphate. 3-Amino-2-oxopropyl phosphate + 1-Deoxy-D-xylulose 5-phosphate <=> Pyridoxine phosphate + Orthophosphate + 2 H2O (R05838, EC 2.6.99.2). Catalysed by pyridoxine 5-phosphate synthase: E0W69_001900.
Pyridoxine phosphate => Pyridoxal phosphate. Pyridoxine phosphate + Oxygen <=> Hydrogen peroxide + Pyridoxal phosphate (R00278, EC 1.4.3.5). Catalysed by pyridoxamine 5'-phosphate oxidase: pdxH (E0W69_013365).
O-Phospho-4-hydroxy-L-threonine => 4-Hydroxy-L-threonine. O-Phospho-4-hydroxy-L-threonine + H2O <=> 4-Hydroxy-L-threonine + Orthophosphate (R05086, EC 4.2.3.1). Catalysed by threonine synthase: thrC (E0W69_002295).
Pyridoxine <=> Pyridoxal. Pyridoxine + NADP+ <=> Pyridoxal + NADPH + H+ (R01708, EC 1.1.1.65). Catalysed by pyridoxine 4-dehydrogenase: E0W69_007465, E0W69_007770.
Pyridoxal => Pyridoxal phosphate. ATP + Pyridoxal <=> ADP + Pyridoxal phosphate (R00174, EC 2.7.1.35). Catalysed by pyridoxine kinase: thiD (E0W69_014775).
Pyridoxine <=> Pyridoxal. Pyridoxine + Oxygen <=> Pyridoxal + Hydrogen peroxide (R01711, EC 1.4.3.5). Catalysed by pyridoxamine 5'-phosphate oxidase: pdxH.
Pyridoxine => Pyridoxine phosphate. ATP + Pyridoxine <=> ADP + Pyridoxine phosphate (R01909, EC 2.7.1.35). Catalysed by pyridoxine kinase: thiD.
Pyridoxamine phosphate => Pyridoxal phosphate. Pyridoxamine phosphate + H2O + Oxygen <=> Pyridoxal phosphate + Ammonia + Hydrogen peroxide (R00277, EC 1.4.3.5). Catalysed by pyridoxamine 5'-phosphate oxidase: pdxH.
Pyridoxamine <=> Pyridoxal. Pyridoxamine + H2O + Oxygen <=> Pyridoxal + Ammonia + Hydrogen peroxide (R01710, EC 1.4.3.5). Catalysed by pyridoxamine 5'-phosphate oxidase: pdxH.
Pyridoxamine => Pyridoxamine phosphate. ATP + Pyridoxamine <=> ADP + Pyridoxamine phosphate (R02493, EC 2.7.1.35). Catalysed by pyridoxine kinase: thiD.
